TRNA-queuosine biosynthesis in Pseudoalteromonas rubra

Class: tRNA modification. Proteins placed by automatic annotation (unreviewed entries).

Member: preQ1 synthase (EC 1.7.1.13). Genes: queF (TW77_20625, A0A0F4QFD6)
  7-aminomethyl-7-carbaguanine + 2 NADP(+) = 7-cyano-7-carbaguanine + 2 NADPH + 3 H(+) [RHEA:13409]
Member: tRNA-guanosine(34) preQ1 transglycosylase (EC 2.4.2.29). Genes: tgt (TW77_07260, A0A0F4QV54)
  7-aminomethyl-7-carbaguanine + guanosine(34) in tRNA = 7-aminomethyl-7-carbaguanosine(34) in tRNA + guanine [RHEA:24104]
Member: S-adenosylmethionine:tRNA ribosyltransferase-isomerase (EC 2.4.99.17). Genes: queA (TW77_07265, A0A0F4QS29)
  7-aminomethyl-7-carbaguanosine(34) in tRNA + S-adenosyl-L-methionine = epoxyqueuosine(34) in tRNA + adenine + L-methionine + 2 H(+) [RHEA:32155]
Member: epoxyqueuosine reductase (EC 1.17.99.6). Genes: queG (TW77_04115, A0A0F4QY26)
  epoxyqueuosine(34) in tRNA + AH2 = queuosine(34) in tRNA + A + H2O [RHEA:32159]
